One subsystem of ecHepG2_batch (ecModels, ecHepG2), a genome-scale metabolic model of Homo sapiens: 43 reactions and 18 genes.

1. (No1)
   ATP [cytosol] + selenate [cytosol] + 6.3131e-05 prot_O43252 [extracellular] => adenylylselenate [cytosol] + PPi [cytosol]
   Genes: PAPSS1

2. (No1)
   adenylylselenate [cytosol] + ATP [cytosol] + 6.3131e-05 prot_O43252 [extracellular] => 3-phosphoadenylylselenate [cytosol] + ADP [cytosol]
   Genes: PAPSS1

3. HMR_7130
   3-phosphoadenylylselenate + NADPH => H+ + NADP+ + PAP + selenite  (cytosol)

4. (arm)
   5 H+ + 3 NADPH + selenite => pmet_HMR_7131  (cytosol)
   Genes: TXNRD2 or TXNRD3 or TXNRD1

5. (No1)
   2.5025e-05 prot_Q9NNW7 [extracellular] + pmet_HMR_7131 [cytosol] => 3 H2O [cytosol] + 3 NADP+ [cytosol] + selenide [cytosol]
   Genes: TXNRD2

6. (No1)
   alanine [cytosol] + pyridoxal-phosphate [cytosol] + selenide [cytosol] + 6.0386e-06 prot_Q96I15 [extracellular] => pyridoxine-phosphate [cytosol] + selenocysteine [cytosol]
   Genes: SCLY

7. (reversible) (No1)
   pyridoxine-phosphate [cytosol] + selenocysteine [cytosol] + 6.0386e-06 prot_Q96I15 [extracellular] => alanine [cytosol] + pyridoxal-phosphate [cytosol] + selenide [cytosol]
   Genes: SCLY

8. (reversible) (arm)
   3 H2O + 3 NADP+ + selenide => pmet_HMR_7131_REV  (cytosol)
   Genes: TXNRD2 or TXNRD3 or TXNRD1

9. (reversible) (No1)
   5.9647e-06 prot_Q9NNW7 [extracellular] + pmet_HMR_7131_REV [cytosol] => 5 H+ [cytosol] + 3 NADPH [cytosol] + selenite [cytosol]
   Genes: TXNRD2

10. (reversible) (No2)
   5.9647e-06 prot_Q86VQ6 [extracellular] + pmet_HMR_7131_REV [cytosol] => 5 H+ [cytosol] + 3 NADPH [cytosol] + selenite [cytosol]
   Genes: TXNRD3

11. (reversible) (No3)
   5.9647e-06 prot_Q16881 [extracellular] + pmet_HMR_7131_REV [cytosol] => 5 H+ [cytosol] + 3 NADPH [cytosol] + selenite [cytosol]
   Genes: TXNRD1

12. (reversible), EC 2.1.1.9
   SAM + selenocysteine => SAH + se-methyl-L-selenocysteine  (cytosol)

13. HMR_7140, EC 2.1.1.9
   SAH + se-methyl-L-selenocysteine => SAM + selenocysteine  (cytosol)

14. (reversible) (No1)
   2-oxobutyrate [cytosol] + NH3 [cytosol] + selenocysteine [cytosol] + 3.7037e-05 prot_P32929 [extracellular] => H2O [cytosol] + selenocystathionine [cytosol]
   Genes: CTH

15. (No1)
   H2O [cytosol] + selenocystathionine [cytosol] + 3.7037e-05 prot_P32929 [extracellular] => 2-oxobutyrate [cytosol] + NH3 [cytosol] + selenocysteine [cytosol]
   Genes: CTH

16. (reversible) (No1)
   2-oxobutyrate [cytosol] + methaneselenol [cytosol] + NH3 [cytosol] + 3.7037e-05 prot_P32929 [extracellular] => H2O [cytosol] + selenomethionine [cytosol]
   Genes: CTH

17. (No1)
   H2O [cytosol] + selenomethionine [cytosol] + 3.7037e-05 prot_P32929 [extracellular] => 2-oxobutyrate [cytosol] + methaneselenol [cytosol] + NH3 [cytosol]
   Genes: CTH

18. (No1)
   H+ [cytosol] + NADPH [cytosol] + O2 [cytosol] + selenomethionine [cytosol] + 1.177e-05 prot_P49326 [extracellular] => H2O [cytosol] + NADP+ [cytosol] + selenomethionine-se-oxide [cytosol]
   Genes: FMO5

19. (arm)
   ATP + H+ + H2O + selenomethionine => pmet_HMR_7139  (cytosol)
   Genes: MAT2B or MAT1A or MAT2A

20. (No1)
   3.1458 prot_Q9NZL9 [extracellular] + pmet_HMR_7139 [cytosol] => Pi [cytosol] + PPi [cytosol] + se-adenosylselenomethionine [cytosol]
   Genes: MAT2B

21. (reversible) (arm)
   Pi + PPi + se-adenosylselenomethionine => pmet_HMR_7139_REV  (cytosol)
   Genes: MAT2B or MAT1A or MAT2A

22. (reversible) (No1)
   4.1708e-07 prot_Q9NZL9 [extracellular] + pmet_HMR_7139_REV [cytosol] => ATP [cytosol] + H+ [cytosol] + H2O [cytosol] + selenomethionine [cytosol]
   Genes: MAT2B

23. (reversible) (No2)
   4.1708e-07 prot_Q00266 [extracellular] + pmet_HMR_7139_REV [cytosol] => ATP [cytosol] + H+ [cytosol] + H2O [cytosol] + selenomethionine [cytosol]
   Genes: MAT1A

24. (reversible) (No3)
   4.1708e-07 prot_P31153 [extracellular] + pmet_HMR_7139_REV [cytosol] => ATP [cytosol] + H+ [cytosol] + H2O [cytosol] + selenomethionine [cytosol]
   Genes: MAT2A

25. (No2)
   3.1458 prot_Q00266 [extracellular] + pmet_HMR_7139 [cytosol] => Pi [cytosol] + PPi [cytosol] + se-adenosylselenomethionine [cytosol]
   Genes: MAT1A

26. (No3)
   3.1458 prot_P31153 [extracellular] + pmet_HMR_7139 [cytosol] => Pi [cytosol] + PPi [cytosol] + se-adenosylselenomethionine [cytosol]
   Genes: MAT2A

27. (No1)
   H2O [cytosol] + selenocystathionine [cytosol] + 7.1225e-06 prot_P35520 [extracellular] => selenohomocysteine [cytosol] + serine [cytosol]
   Genes: CBS

28. (reversible) (arm)
   adenosine + selenohomocysteine => pmet_HMR_7136_REV  (cytosol)
   Genes: AHCY or AHCYL2 or AHCYL1

29. (reversible) (No1)
   4.1671e-08 prot_P23526 [extracellular] + pmet_HMR_7136_REV [cytosol] => H2O [cytosol] + se-adenosyl-L-selenohomocysteine [cytosol]
   Genes: AHCY

30. (arm)
   H2O + se-adenosyl-L-selenohomocysteine => pmet_HMR_7136  (cytosol)
   Genes: AHCY or AHCYL2 or AHCYL1

31. (No1)
   4.1671e-08 prot_P23526 [extracellular] + pmet_HMR_7136 [cytosol] => adenosine [cytosol] + selenohomocysteine [cytosol]
   Genes: AHCY

32. (No2)
   4.1671e-08 prot_Q96HN2 [extracellular] + pmet_HMR_7136 [cytosol] => adenosine [cytosol] + selenohomocysteine [cytosol]
   Genes: AHCYL2

33. (No3)
   4.1671e-08 prot_O43865 [extracellular] + pmet_HMR_7136 [cytosol] => adenosine [cytosol] + selenohomocysteine [cytosol]
   Genes: AHCYL1

34. (reversible) (No2)
   4.1671e-08 prot_Q96HN2 [extracellular] + pmet_HMR_7136_REV [cytosol] => H2O [cytosol] + se-adenosyl-L-selenohomocysteine [cytosol]
   Genes: AHCYL2

35. (reversible) (No3)
   4.1671e-08 prot_O43865 [extracellular] + pmet_HMR_7136_REV [cytosol] => H2O [cytosol] + se-adenosyl-L-selenohomocysteine [cytosol]
   Genes: AHCYL1

36. (No1)
   H2O [cytosol] + se-methyl-L-selenocysteine [cytosol] + 6.0386e-06 prot_Q96I15 [extracellular] => methaneselenol [cytosol] + NH3 [cytosol] + pyruvate [cytosol]
   Genes: SCLY

37. (No2)
   2.5025e-05 prot_Q86VQ6 [extracellular] + pmet_HMR_7131 [cytosol] => 3 H2O [cytosol] + 3 NADP+ [cytosol] + selenide [cytosol]
   Genes: TXNRD3

38. (No3)
   2.5025e-05 prot_Q16881 [extracellular] + pmet_HMR_7131 [cytosol] => 3 H2O [cytosol] + 3 NADP+ [cytosol] + selenide [cytosol]
   Genes: TXNRD1

39. (arm)
   DNA + se-adenosylselenomethionine => pmet_HMR_8640  (nucleus)
   Genes: DNMT3B or TRDMT1 or DNMT3A or DNMT1

40. (No1)
   0.021368 prot_Q9UBC3 [extracellular] + pmet_HMR_8640 [nucleus] => DNA-5-methylcytosine [nucleus] + H+ [nucleus] + se-adenosyl-L-selenohomocysteine [nucleus]
   Genes: DNMT3B

41. (No2)
   0.021368 prot_O14717 [extracellular] + pmet_HMR_8640 [nucleus] => DNA-5-methylcytosine [nucleus] + H+ [nucleus] + se-adenosyl-L-selenohomocysteine [nucleus]
   Genes: TRDMT1

42. (No3)
   0.021368 prot_Q9Y6K1 [extracellular] + pmet_HMR_8640 [nucleus] => DNA-5-methylcytosine [nucleus] + H+ [nucleus] + se-adenosyl-L-selenohomocysteine [nucleus]
   Genes: DNMT3A

43. (No4)
   0.021368 prot_P26358 [extracellular] + pmet_HMR_8640 [nucleus] => DNA-5-methylcytosine [nucleus] + H+ [nucleus] + se-adenosyl-L-selenohomocysteine [nucleus]
   Genes: DNMT1

Subsystem: Other amino acid